One subsystem of EMBL GEMs Acidaminococcus timonensis Marseille P2764, a genome-scale metabolic model of Acidaminococcus timonensis Marseille P2764: 4 reactions and 1 gene.
The model file names no subsystems; reactions are grouped by the subsystem or pathway that their identifiers have in BiGG, VMH, KEGG or MetaCyc, so a group may be only a fragment of its pathway.

reaction | equation | compartment | EC | gene rule | PMID
2 Methylprop 2 enoyl CoA  2 Methylbut 2 enoyl CoA | H2O + Trans-2-Methylbut-2-enoyl-CoA <=> (S)-3-Hydroxy-2-methylbutyryl-CoA | cytosol | 4.2.1.17 | - | -
3 hydroxyacyl CoA dehydrogenase  2 Methylacetoacetyl CoA | NAD+ + (S)-3-Hydroxy-2-methylbutyryl-CoA <=> H+ + NADH + 2-Methyl-3-acetoacetyl-CoA | cytosol | 1.1.1.35 | - | -
2-Methylacetyl-CoA thiolase | CoA + 2-Methyl-3-acetoacetyl-CoA => Acetyl-CoA + Propanoyl-CoA | cytosol | 2.3.1.9 | BQ5462_RS06020 [WP_071142480_1] | -
2-oxoisovalerate dehydrogenase (acylating; 3-methyl-2-oxopentanoate) | (S)-3-Methyl-2-oxopentanoate + CoA + NAD+ => CO2 + NADH + 2-Methylbutanoyl-CoA | cytosol | 1.2.1.25 | - | -

Subsystem: Valine, leucine and isoleucine degradation